Menaquinone biosynthesis in Companilactobacillus kimchiensis

Class: Quinol/quinone metabolism. Proteins placed by automatic annotation (unreviewed entries).

Sub-pathway: menaquinol from 1,4-dihydroxy-2-naphthoate
Step 2 of 2: demethylmenaquinone methyltransferase (EC 2.1.1.163). Genes: menG (IV57_GL002511, A0A0R2LIH9)
  a 2-demethylmenaquinol + S-adenosyl-L-methionine = a menaquinol + S-adenosyl-L-homocysteine + H(+) [RHEA:42640]

Not placed at a step:
Other members. Genes: IV57_GL002344 (A0A0R2LK37)
